diacylglycerol biosynthesis (PUFA enrichment in oilseed)

Organism: Beta vulgaris subsp. vulgaris
Source: SugarbeetCyc enzyme list, placed on PMN pathways by enzyme name (computationally predicted pathway/genome database)

Identifier: PWY-6804
Pathway class: Fatty Acid and Lipid Biosynthesis
Linked pathways: a phosphatidylcholine -> phospholipid desaturation; a 1,2-diacyl-sn-glycerol -> diacylglycerol and triacylglycerol biosynthesis
Evidence in the reference record: experimental
References: PMID 19833868

Summary (from the reference record of this pathway):
Triacyglycerols (TAG) from vegetable oils are a major source of essential fatty acids in human diet, namely polyunsaturated fatty acids (PUFA) linoleate (18:2) and linolenate (18:3). In oilseeds, TAG is synthesized via the Kennedy pathway, where the precursor diacylglycerol (DAG) is de novo synthesized from glycerol-3-phosphate. In addition to the Kennedy pathway, there are several other paths supplying DAG for TAG biosynthesis during seed development in plants [PMID 19329563]. Since further desaturation of 18:1 to form 18:2 and 18:3 occurs mainly in phosphatidylcholine (PC, see phospholipid desaturation), together, these alternative paths in converting PC to DAG can provide enrichment of the PUFA content in TAG. 1) reverse reaction of CDP-choline:1,2-diacylglycerol cholinephosphotransferase (CPT, 2.7.8.2) Radio tracer studies using microsomes isolated from developing safflower cotyledons indicated that CPT catalyzes a reversible exchange of diacylglycerol moieties between pools of PC and DAG. The maximum activity of CPT coincides with the maximum rate of accumulation of PC and TAG. It is very plausible that the releasing of PUFA-contained DAG from PC, catalyzed by the reverse activity of CPT, may contribute to the enrichment of PUFA in TAG. 2) phosphatidylcholine:diacylglycerol cholinephosphotransferase A novel enzyme was recently isolated from Arabidopsis [PMID 19833868]. The Arabidopsis phosphatidylcholine:diacylglycerol cholinephosphotransferase, encoded by ROD1, catalyzes the transfer of phosphocholine head group from PC to DAG. The interconversion of PC and DAG catalyzed by ROD1 provides a major route through which 18:1 (in DAG) enters PC for further desaturation, and in turn the PUFAs 18:2 and 18:3 (in PC) re-enter to the DAG pool for TAG biosynthesis. Arabidopsis ROD1 mutants had a 40% reduction of 18:2 and 18:3 in the seed TAG. It was postulated that a phospholipase C (3.1.4.3) activity may also generate DAG for TAG synthesis. However no such activity has been reported in developing seeds [PMID 19329563]. Besides the paths depicted here, an acyl editing mechanism also exists that can further enrich PUFA in oilseed TAG [PMID 19329563].

Reaction steps:
1. a phosphatidylcholine + a 1,2-diacyl-sn-glycerol => a 1,2-diacyl-sn-glycerol + a phosphatidylcholine (EC 2.7.8; RXN-12386)
   no enzyme is linked to this step in the database
2. a phosphatidylcholine + CMP + H+ => a 1,2-diacyl-sn-glycerol + CDP-choline (EC 2.7.8.2; RXN-5781)
   enzyme: diacylglycerol cholinephosphotransferase, encoded by BV8_190590_HNZN, BV9_219500_YGTQ, BV2_035170_NJDP

Genes (3): BV8_190590_HNZN, BV9_219500_YGTQ, BV2_035170_NJDP
